L-tryptophan degradation via kynurenine pathway in Qipengyuania soli

Class: Amino-acid degradation. Proteins placed by automatic annotation (unreviewed entries).

Sub-pathway: L-kynurenine from L-tryptophan
Step 1 of 2: tryptophan 2,3-dioxygenase (EC 1.13.11.11). Genes: kynA (IRL76_11890, A0A7S8F3G9)
  L-tryptophan + O2 = N-formyl-L-kynurenine [RHEA:24536]
Step 2 of 2: arylformamidase (EC 3.5.1.9). Genes: kynB (IRL76_11885, A0A7S8F3W1)
  N-formyl-L-kynurenine + H2O = L-kynurenine + formate + H(+) [RHEA:13009]
